A KEGG organism pathway
Organism: Vreelandella piezotolerans (Prokaryotes > Bacteria > other Gammaproteobacteria > Vreelandella)
The steps and any description are KEGG's general ones. This genome's genes are matched to them by orthology.

Reactions
* L-Tyrosine <=> 3-(4-Hydroxyphenyl)pyruvate. L-Tyrosine + 2-Oxoglutarate <=> 3-(4-Hydroxyphenyl)pyruvate + L-Glutamate (R00734, EC 2.6.1.1, 2.6.1.9). Catalysed by aspartate aminotransferase: GYM47_07675; histidinol-phosphate aminotransferase: GYM47_14740, GYM47_03320.
* Succinate semialdehyde => Succinate. Succinate semialdehyde + NAD+ + H2O <=> Succinate + NADH + H+ (R00713, EC 1.2.1.16). Catalysed by succinate-semialdehyde dehydrogenase / glutarate-semialdehyde dehydrogenase: GYM47_12945, GYM47_15800, GYM47_09295.
* Succinate semialdehyde => Succinate. Succinate semialdehyde + NADP+ + H2O <=> Succinate + NADPH + H+ (R00714, EC 1.2.1.16, 1.2.1.79). Catalysed by succinate-semialdehyde dehydrogenase / glutarate-semialdehyde dehydrogenase: GYM47_12945, GYM47_15800, GYM47_09295.
* 3,4-Dihydroxyphenylethyleneglycol <=> 3,4-Dihydroxymandelaldehyde. 3,4-Dihydroxyphenylethyleneglycol + NAD+ <=> 3,4-Dihydroxymandelaldehyde + NADH + H+ (R04880, EC 1.1.1.1). Catalysed by alcohol dehydrogenase: GYM47_17555; S-(hydroxymethyl)glutathione dehydrogenase / alcohol dehydrogenase: GYM47_13230.

Name of this pathway: Tyrosine metabolism - Vreelandella piezotolerans
KEGG pathway hpiz00350
Class: Metabolism > Amino acid metabolism
